Pathway: Two-component system - Streptococcus sanguinis
KEGG pathway ssa02020
Organism: Streptococcus sanguinis (Prokaryotes > Bacteria > Bacilli > Streptococcus)
Genes are placed on KEGG's reference pathway by orthology. The organism may not use every step.
Class: Environmental Information Processing > Signal transduction

Two-component signal transduction systems enable bacteria to sense, respond, and adapt to changes in their environment or in their intracellular state. Each two-component system consists of a sensor protein-histidine kinase (HK) and a response regulator (RR). In the prototypical two-component pathway, the sensor HK phosphorylates its own conserved His residue in response to a signal(s) in the environment. Subsequently, the phosphoryl group of HK is transferred onto a specific Asp residue on the RR. The activated RR can then effect changes in cellular physiology, often by regulating gene expression. Two-component pathways thus often enable cells to sense and respond to stimuli by inducing changes in transcription.

Interactions and regulation (reference wiring, genes placed by orthology)
  Key: -> activation, -| inhibition, => induced expression, =| repressed expression, --- binding, -+- dissociation, ..> indirect effect, -/- lost interaction, ... state change.
  Bacitracin/Ramoplanin A2/Vancomycin is linked to SSA_1843 [liaS] (relation type not given)
  SSA_1843 [liaS] -> SSA_1842 [liaR] (phosphorylation)
  SSA_1842 [liaR] => SSA_1843 [liaS]; SSA_1842 [liaR]
  SSA_1973 [desK] -> SSA_1972 [desR] (phosphorylation)
  SSA_1564 [vicK] -> SSA_1565 [vicR] (phosphorylation)
  SSA_1565 [vicR] => gtfP
  Bacitracin is linked to the complex of SSA_1659 [braE]/SSA_1680 [braE] + SSA_1660 [braD]/SSA_1681 [braD] (relation type not given)
  SSA_1114 [saeS] -> SSA_1113 [saeR] (phosphorylation)
  ciaH -| ciaR
  ciaR => ciaR; ciaH
  SSA_0897 [ihk] -> SSA_0896 [irr] (phosphorylation)
  nisK -> nisR (phosphorylation)
  nisR => nisK; nisR
  comD -> comE (phosphorylation)
  comE => comD; comE; comX
  SSA_1120 [yesM] -> SSA_1119 [yesN] (phosphorylation)
  SSA_1659 [braE]/SSA_1680 [braE] -> SSA_1684 [braS]
  SSA_1684 [braS] -> SSA_1685 [braR] (phosphorylation)
  SSA_1685 [braR] => SSA_1660 [braD]/SSA_1681 [braD]; SSA_1659 [braE]/SSA_1680 [braE]

Genes
  pstS (SSA_0941): ABC-type phosphate transport system, periplasmic component, putative [K02040]
  htrA (SSA_2381): DegP protein, putative [K04771; EC 3.4.21.107]
  SSA_1564: Histidine kinase, putative [K07652; EC 2.7.13.3]
  SSA_1565: Two-component response transcriptional regulator (CheY-like receiver and winged-helix DNA-binding domains), putative [K07668]
  gtfP (SSA_0613): Glucosyltransferase, putative [K00689; EC 2.4.1.5]
  dnaA (SSA_0001): Chromosomal replication initiator protein dnaA, putative [K02313]
  SSA_1794: Two-component response transcriptional regulator (CheY-like receiver and winged-helix DNA-binding domains), putative [K11521]
  SSA_1114: Histidine kinase, putative [K10681; EC 2.7.13.3]
  SSA_1113: Two-component response transcriptional regulator (CheY-like receiver domain and a winged-helix DNA-binding domains), putative [K10682]
  SSA_1659: ABC-type antimicrobial peptide transport system, permease component, putative [K19084]
  SSA_1680: ABC-type bacitracin resistance protein A, permease component, putative [K19084]
  SSA_1660: ABC-type antimicrobial peptide transport system, ATPase component, putative [K19083]
  SSA_1681: ABC-type bacitracin resistance protein A, ATPase component, putative [K19083]
  SSA_1684: Histidine kinase, putative [K19081; EC 2.7.13.3]
  SSA_1685: Two-component response transcriptional regulator (CheY-like receiver and winged-helix DNA-binding domains), putative [K19082]
  dltA (SSA_2334): D-alanine--D-alanyl carrier protein ligase, putative [K03367; EC 6.1.1.13]
  dltB (SSA_2333): Integral membrane protein, putative [K03739]
  dltC (SSA_2332): D-alanyl carrier protein, putative [K14188; EC 6.1.1.13]
  dltD (SSA_2331): D-alanine transfer protein, putative [K03740]
  ciaH (SSA_0960): Sensor protein ciaH, putative [K14982; EC 2.7.13.3]
  ciaR (SSA_0959): Two-component response transcriptional regulator (CheY-like receiver domain and a winged-helix DNA-binding domains), putative [K14983]
  SSA_2014: D-alanyl-D-alanine carboxypeptidase, putative [K07260; EC 3.4.17.14]
  SSA_1277: D-alanyl-D-alanine carboxypeptidase [K07260; EC 3.4.17.14]
  SSA_0897: Two component system histidine kinase, putative [K18986; EC 2.7.13.3]
  SSA_0896: Two-component system transcriptional regulator (CheY domain and HTH-like DNA-binding domain), putative [K18987]
  nisK (SSA_0205): NisK (sensor-receptor histidine kinase domain), putative [K20487; EC 2.7.13.3]
  nisR (SSA_0204): Nisin biosynthesis two-component response transcriptional regulator nisR, putative [K20488]
  comD (SSA_2379): Signal transduction protein with a C-terminal ATPase/histidine kinase domain, putative [K12294; EC 2.7.13.3]
  comE (SSA_2378): Two-component system transcriptional regulator, LytR/AlgR family, putative [K12295]
  comX (SSA_0016): ComX1, transcriptional regulator of competence-specific genes, putative [K12296]
  SSA_0012: Beta-lactamase class A, putative [K01467; EC 3.5.2.6]
  SSA_1973: Histidine kinase, putative [K07778; EC 2.7.13.3]
  SSA_1972: Two-component system transcriptional regulator (CheY domain and HTH-like DNA-binding domain), putative [K07693]
  SSA_1843: Histidine kinase, putative [K11617; EC 2.7.13.3]
  SSA_1842: Two-component response transcriptional regulator (CheY-like receiver and HTH DNA-binding domains), putative [K11618]
  glnA (SSA_0307): Glutamine synthetase type 1, putative [K01915; EC 6.3.1.2]
  SSA_2314: Uncharacterized protein [K02650]
  SSA_2315: Conserved uncharacterized protein [K02650]
  SSA_2313: Hypothetical protein [K02650]
  SSA_1120: Two-component sensor kinase (with C-terminal ATPase domain), putative [K07718; EC 2.7.13.3]
  SSA_1119: Two-component response transcriptional regulator (CheY-like receiver and AraC-type DNA-binding domains), putative [K07720]
  SSA_0065: Low molecular weight phosphotyrosine protein phosphatase, putative [K25307; EC 3.1.3.48]
  epsC (SSA_0178): UDP-N-acetylglucosamine 2-epimerase, putative [K01791; EC 5.1.3.14]
